Pathway: Integrated stress response (ISR) signaling pathway - Streptomyces halobius
KEGG pathway shau04156
Organism: Streptomyces halobius (Prokaryotes > Bacteria > Actinomycetota > Streptomyces)
The steps and any description are KEGG's general ones. This genome's genes are matched to them by orthology.
Only part of this genome's gene assignments is listed here.
Class: Cellular Processes > Cell growth and death

[Genes]
  dnaK (K9S39_01870): molecular chaperone DnaK [K04043]
  dnaK (K9S39_23820): molecular chaperone DnaK [K04043]
  groL (K9S39_18745): chaperonin GroEL [K04077; EC 5.6.1.7]
  groL (K9S39_25355): chaperonin GroEL [K04077; EC 5.6.1.7]
